Proline biosynthesis in Halomicronema hongdechloris C2206

Genome GCF_002075285.3 (Cyanobacteriota); 3 of 4 orthologous groups present.

- ProB, Glutamate 5-kinase (COG0263; EC 2.7.2.11): XM38_RS02810 (WP_088429032.1, 378 aa)
- ProA, Gamma-glutamyl phosphate reductase (COG0014; EC 1.2.1.41): XM38_RS08040 (WP_080806008.1, 442 aa), XM38_RS20605 (WP_088430909.1, 420 aa)
- ProC, Pyrroline-5-carboxylate reductase (COG0345; EC 1.5.1.2): XM38_RS23545 (WP_088431233.1, 268 aa)
Not found in this genome: OCDMu (COG2423)
